Pathway: Coronavirus disease - COVID-19 - Nomascus leucogenys (northern white-cheeked gibbon)
KEGG pathway nle05171
Organism: Nomascus leucogenys (northern white-cheeked gibbon) (Eukaryotes > Animals > Mammals > Primates)
The steps and any description are KEGG's general ones. This genome's genes are matched to them by orthology.
Class: Human Diseases > Infectious disease: viral

Coronavirus disease of 2019 (COVID-19) is a highly contagious respiratory infection that is caused by the severe acute respiratory syndrome coronavirus 2 (SARS-CoV-2). SARS-CoV-2 infects alveolar epithelial cells [mainly alveolar epithelial type 2 (AEC2) cells] through the angiotensin-converting enzyme 2 (ACE2) receptor. Upon the occupancy of ACE2 by SARS-CoV-2, the increased serum level of free Angiotensin II (Ang II) due to a reduction of ACE2-mediated degradation promotes activation of the NF-kappa B pathway via Ang II type 1 receptor (AT1R), followed by  interleukin-6 (IL-6) production. SARS-CoV-2 also activates the innate immune system; macrophage stimulation triggers the overproduction of pro-inflammatory cytokines, including IL-6, and the "cytokine storm", which results in systemic inflammatory response syndrome and multiple organ failure. The combined effects of complement activation, dysregulated neutrophilia, endothelial injury, and hypercoagulability appear to be intertwined to drive the severe features of COVID-19.

## Interactions and regulation (reference wiring, genes placed by orthology)
* Angiotensin II activates AGTR1.
* ACE2 has lost its interaction with Angiotensin (1-7).
* Angiotensin (1-7) has lost its interaction with MAS1.
* CYBB activates Superoxide/Hydrogen peroxide.
* Superoxide/Hydrogen peroxide activates NFKB1/RELA.
* NFKB1/RELA induces expression of TNF, IL6, IL1B, IL12A/100579267 [IL12B]/115837257 [IL12B], MMP3, MMP1 and CXCL8.
* TNF activates TNFRSF1A.
* TNFRSF1A indirectly activates NFKBIA/NFKBIB.
* HBEGF activates EGFR.
* ADAM17 activates TNF, HBEGF and IL6R.
* RNA has lost its interaction with the complex of RPS2 group (RPS2, RPS3, RPS3A, RPS4X, RPS5, RPS6, RPS7, RPS8, RPS9, RPS10, RPS12, RPS13, RPS14, RPS15, RPS15A, RPS16, RPS17, RPS18, RPS19, RPS20, RPS21, RPS23, RPS24, RPS25, RPS26, RPS27, RPS27L, RPS27A, RPS28, RPS29, FAU, RPSA, 100603389 [RP-S3e], 100583572 [RP-S3Ae], 115832353 [RP-S3Ae], 105737713 [RP-S4e], 100599239 [RP-S4e], 101177482 [RP-S5e], 100600765 [RP-S6e], 100600311 [RP-S10e], 115835970 [RP-S10e], 115834171 [RP-S10e], 100599550 [RP-S11e], 100590825 [RP-S11e], 100580707 [RP-S11e], 115835387 [RP-S13e], 101177997 [RP-S14e], 100595680 [RP-S16e], 100588337 [RP-S16e], 100585672 [RP-S17e], 100601301 [RP-S17e], 100598984 [RP-S17e], 100606560 [RP-S19e], 100582782 [RP-S20e], 115833210 [RP-S24e], 100600982 [RP-S26e], 100601648 [RP-S26e], 100598271 [RP-S26e], 100603119 [RP-S26e], 100596198 [RP-S26e], 100584854 [RP-S26e], 100592108 [RP-S26e], 100604156 [RP-S26e], 100599065 [RP-S26e], 115830935 [RP-S26e], 115831673 [RP-S26e], 115833898 [RP-S26e], 115834722 [RP-S26e], 115837337 [RP-S26e], 100588440 [RP-S27e], 105738971 [RP-S27e], 100600520 [RP-S27e], 105737827 [RP-S27e], 100583012 [RP-S27e], 100587245 [RP-S27e], 100587026 [RP-S27e], 100587683 [RP-S27e], 100599580 [RP-S27e], 100606329 [RP-S27e], 100586282 [RP-S27e], 115832911 [RP-S27e], 115838634 [RP-S27e], 100602422 [RP-S28e], 105737826 [RP-S30e], 100596010 [RP-S30e], 100606527 [RP-SAe], 100584171 [RP-SAe], 100607320 [RP-SAe], 100606520 [RP-SAe], 100606820 [RP-SAe], 115832337 [RP-SAe], 115833355 [RP-SAe], 100589902 [RP-SAe], 100581499 [RP-SAe], 105738083 [RP-SAe]) + RPL3 group (RPL3, RPL3L, RPL4, RPL5, RPL6, RPL7, RPL7A, RPL8, RPL9, RPL10L, RPL10, RPL10A, RPL11, RPL12, RPL13, RPL14, RPL15, RPL17, RPL18, RPL18A, RPL19, RPL21, RPL22, RPL22L1, RPL23, RPL23A, RPL24, RSL24D1, RPL26, RPL26L1, RPL27, RPL27A, RPL28, RPL29, RPL30, RPL31, RPL32, RPL34, RPL35, RPL35A, RPL36, RPL37, RPL37A, RPL39, RPL39L, UBA52, RPL41, RPL36AL, RPLP0, RPLP1, RPLP2, 100592774 [RP-L3e], 115833306 [RP-L3e], 100607337 [RP-L6e], 101176604 [RP-L7Ae], 101177119 [RP-L10e], 100589419 [RP-L10e], 100580316 [RP-L10e], 100598006 [RP-L10e], 100601401 [RP-L12e], 100604597 [RP-L12e], 100606191 [RP-L13Ae], 100596472 [RP-L15e], 101175711 [RP-L15e], 101178943 [RP-L15e], 100598579 [RP-L17e], 100587519 [RP-L18e], 115832855 [RP-L21e], 100593124 [RP-L23Ae], 100604291 [RP-L24e], 100593441 [RP-L24e], 100598295 [RP-L26e], 100595338 [RP-L26e], 100596476 [RP-L26e], 101178013 [RP-L29e], 101177049 [RP-L29e], 100599736 [RP-L29e], 100605029 [RP-L30e], 101179509 [RP-L30e], 115832918 [RP-L30e], 115834766 [RP-L30e], 100597976 [RP-L31e], 100594475 [RP-L32e], 115830835 [RP-L35e], 100588981 [RP-L37Ae], 100594398 [RP-L37Ae], 100598322 [RP-L38e], 100597101 [RP-L38e], 105738283 [RP-L38e], 100600142 [RP-L38e], 100605420 [RP-L38e], 115838336 [RP-L38e], 105738326 [RP-L39e], 100597666 [RP-L39e], 115833061 [RP-L39e], 100604619 [RP-L40e], 100585203 [RP-L44e], 105739662 [RP-L44e], 100582486 [RP-L44e], 100594897 [RP-L44e], 100603039 [RP-L44e], 100595785 [RP-L44e], 100589241 [RP-L44e], 105738127 [RP-L44e], 115837543 [RP-L44e], 115837581 [RP-L44e], 115835526 [RP-L44e], 100584755 [RP-L44e]).
* IL6 activates IL6R.
* IL6R activates IL6ST.
* IL6ST activates JAK1.
* JAK1 activates STAT3.
* STAT3 activates NFKB1/RELA.
* IL6 activates the complex of IL6R + IL6ST.
* The complex of IL6R + IL6ST activates JAK1.
* 100592223 [IGH] binds FCGR2A.
* FCGR2A activates SYK.
* FCGR2A indirectly activates MAPK1 group (MAPK1, MAPK3, MAPK13, MAPK14, MAPK11).
* SYK activates PIK3CA group (PIK3CA, PIK3CD, PIK3CB, PIK3R1, PIK3R3, PIK3R2) and PLCG1/PLCG2.
* PLCG1/PLCG2 activates Diacylglycerol.
* Diacylglycerol activates PRKCA/PRKCB/PRKCG.
* TLR2/TLR4 activates MYD88.
* MYD88 activates IRAK1/IRAK4.
* IRAK1/IRAK4 activates TRAF6.
* TRAF6 activates the complex of MAP3K7 + TAB2.
* TLR7/TLR8 activates IRAK1/IRAK4.
* TLR3 activates TRAF3.
* TRAF3 activates the complex of IKBKE + TBK1.
* The complex of IKBKE + TBK1 activates IRF3 by phosphorylation.
* IRF3 induces expression of IFNA6 group (IFNA6, IFNA8, IFNA2, 100597957 [IFNA], 100597288 [IFNA], 100596946 [IFNA], 100598307 [IFNA], 100595932 [IFNA], 100594907 [IFNA], 100597620 [IFNA]) and IFNB1.
* MAP3K7 indirectly activates MAPK9/MAPK8/MAPK10.
* MAP3K7 activates CHUK/IKBKB/IKBKG by phosphorylation.
* MAPK9/MAPK8/MAPK10 activates JUN/FOS by phosphorylation.
* CHUK/IKBKB/IKBKG phosphorylates NFKBIB/NFKBIA.
* NFKB1/RELA induces expression of NLRP3.
* ISG15 binds IFIH1.
* IFIH1 activates MAVS.
* MAVS activates TRAF3.
* RIGI activates MAVS.
* CASP1 activates IL1B.
* ISG15 binds IRF3.
* CGAS activates Cyclic GMP-AMP.
* Cyclic GMP-AMP activates STING1.
* STING1 binds TBK1.
* TBK1 activates IRF3.
* IFNAR1/IFNAR2 binds JAK1/TYK2.
* JAK1/TYK2 activates STAT1 and STAT2 by phosphorylation.
* STAT2 binds IRF9.
* IRF9 induces expression of ADAR, OAS1/OAS2/OAS3, MX1/MX2 and EIF2AK2.
* STAT1 binds IRF9.
* 100592223 [IGH] binds C1QA group (C1QA, C1QB, C1QC, C1R, C1S).
* C1QA group activates C2 and 100596445 [C4].
* CFB activates C3.
* C3 activates C3AR1.
* C5 activates C5 group (C5, C6, C7, C8A, C8B, C8G, C9) and C5AR1.
* C5AR1 indirectly activates SELP and VWF.
* C6 group (C6, C7, C8A, C8B, C8G, C9) activates C5 group.
* MBL2/100590227 [MBL] activates MASP1/MASP2.
* MASP1/MASP2 activates MASP1 and F2.
* MASP1 activates CFD.
* CFD activates C3.
* F2 activates F13A1/F13B.

## Genes
* TMPRSS2 (100597416): transmembrane protease serine 2 isoform X1 [K09633; EC 3.4.21.122]
* ACE2 (100602708): angiotensin-converting enzyme 2 [K09708; EC 3.4.17.23]
* NRP1 (100597267): neuropilin-1 isoform X1 [K06724]
* 100592115: angiotensin-converting enzyme [K01283; EC 3.4.15.1]
* 105737894: LOW QUALITY PROTEIN: angiotensin-converting enzyme-like protein Ace3 [K01283; EC 3.4.15.1]
* MAS1 (100601294): proto-oncogene Mas [K04303]
* AGTR1 (100603931): type-1 angiotensin II receptor isoform X3 [K04166]
* CYBB (100605123): cytochrome b-245 heavy chain [K21421; EC 1.-.-.-]
* NFKB1 (100581655): nuclear factor NF-kappa-B p105 subunit isoform X1 [K02580]
* RELA (100588439): transcription factor p65 [K04735]
* TNF (100583968): tumor necrosis factor [K03156]
* IL6 (100586527): interleukin-6 isoform X2 [K05405]
* IL1B (100587357): interleukin-1 beta [K04519]
* IL12A (100603245): interleukin-12 subunit alpha isoform X1 [K05406]
* 100579267: interleukin-12 subunit beta [K05425]
* 115837257: interleukin-12 subunit beta-like [K05425]
* MMP3 (100583082): stromelysin-1 [K01394; EC 3.4.24.17]
* MMP1 (100582292): interstitial collagenase isoform X1 [K01388; EC 3.4.24.7]
* CXCL8 (100586157): interleukin-8 [K10030]
* ADAM17 (100605134): disintegrin and metalloproteinase domain-containing protein 17 isoform X1 [K06059; EC 3.4.24.86]
* TNFRSF1A (100581749): tumor necrosis factor receptor superfamily member 1A isoform X4 [K03158]
* NFKBIA (100599351): NF-kappa-B inhibitor alpha [K04734]
* NFKBIB (100592560): NF-kappa-B inhibitor beta [K02581]
* HBEGF (100600047): proheparin-binding EGF-like growth factor [K08523]
* EGFR (100597255): epidermal growth factor receptor isoform X1 [K04361; EC 2.7.10.1]
* IL6R (100604063): interleukin-6 receptor subunit alpha isoform X1 [K05055]
* IL6ST (100581824): interleukin-6 receptor subunit beta isoform X1 [K05060]
* JAK1 (100588162): tyrosine-protein kinase JAK1 isoform X1 [K11217; EC 2.7.10.2]
* TYK2 (100595901): non-receptor tyrosine-protein kinase TYK2 isoform X1 [K11219; EC 2.7.10.2]
* STAT3 (100598877): signal transducer and activator of transcription 3 isoform X1 [K04692]
* IL2 (100591126): interleukin-2 [K05429]
* CSF3 (100582005): granulocyte colony-stimulating factor isoform X1 [K05423]
* CSF2 (100593532): granulocyte-macrophage colony-stimulating factor [K05427]
* CXCL10 (100599244): C-X-C motif chemokine 10 [K12671]
* RPS2 (100601284): 40S ribosomal protein S2 [K02981]
* 100603389: 40S ribosomal protein S3 [K02985]
* RPS3 (100591007): 40S ribosomal protein S3 [K02985]
* 100583572: 40S ribosomal protein S3a-like [K02984]
* RPS3A (100587218): 40S ribosomal protein S3a [K02984]
* 115832353: 40S ribosomal protein S3a-like [K02984]
* 105737713: LOW QUALITY PROTEIN: 40S ribosomal protein S4, X isoform-like [K02987]
* RPS4X (100584470): 40S ribosomal protein S4, X isoform [K02987]
* 100599239: 40S ribosomal protein S4, Y-like [K02987]
* 101177482: 40S ribosomal protein S5 [K02989]
* RPS5 (100581885): 40S ribosomal protein S5 [K02989]
* RPS6 (100601574): 40S ribosomal protein S6 [K02991]
* 100600765: small subunit ribosomal protein S6e [K02991]
* RPS7 (100598181): 40S ribosomal protein S7 [K02993]
* RPS8 (100602706): 40S ribosomal protein S8 [K02995]
* RPS9 (100607210): 40S ribosomal protein S9 isoform X1 [K02997]
* RPS10 (100604627): 40S ribosomal protein S10 [K02947]
* 100600311: LOW QUALITY PROTEIN: putative 40S ribosomal protein S10-like [K02947]
* 115835970: 40S ribosomal protein S10-like [K02947]
* 115834171: 40S ribosomal protein S10-like [K02947]
* 100599550: 40S ribosomal protein S11 [K02949]
* 100590825: 40S ribosomal protein S11-like [K02949]
* 100580707: 40S ribosomal protein S11-like [K02949]
* RPS12 (100581093): 40S ribosomal protein S12 [K02951]
* RPS13 (100598153): 40S ribosomal protein S13 [K02953]
* 115835387: 40S ribosomal protein S13-like [K02953]
* RPS14 (100601957): 40S ribosomal protein S14 [K02955]
* 101177997: 40S ribosomal protein S14 [K02955]
* RPS15 (100604509): 40S ribosomal protein S15 isoform X2 [K02958]
* RPS15A (115830365): 40S ribosomal protein S15a [K02957]
* 100595680: LOW QUALITY PROTEIN: 40S ribosomal protein S16 [K02960]
* RPS16 (100590202): 40S ribosomal protein S16 [K02960]
* 100588337: 40S ribosomal protein S16-like isoform X1 [K02960]
* 100585672: 40S ribosomal protein S17 [K02962]
* 100601301: 40S ribosomal protein S17-like [K02962]
* RPS17 (100582959): 40S ribosomal protein S17 [K02962]
* 100598984: 40S ribosomal protein S17-like [K02962]
* RPS18 (100580186): 40S ribosomal protein S18 [K02964]
* 100606560: 40S ribosomal protein S19 [K02966]
* RPS19 (105737766): 40S ribosomal protein S19 [K02966]
* 100582782: 40S ribosomal protein S20 [K02969]
* RPS20 (100595213): 40S ribosomal protein S20 [K02969]
* RPS21 (100581472): 40S ribosomal protein S21 [K02971]
* RPS23 (100599792): 40S ribosomal protein S23 [K02973]
* RPS24 (100584316): 40S ribosomal protein S24 isoform X4 [K02974]
* 115833210: 40S ribosomal protein S24-like [K02974]
* RPS25 (100591894): 40S ribosomal protein S25 [K02975]
* 100600982: 40S ribosomal protein S26-like [K02976]
* 100601648: 40S ribosomal protein S26-like [K02976]
* 100598271: 40S ribosomal protein S26-like [K02976]
* 100603119: 40S ribosomal protein S26-like [K02976]
* 100596198: 40S ribosomal protein S26-like [K02976]
* 100584854: 40S ribosomal protein S26-like [K02976]
* 100592108: 40S ribosomal protein S26-like [K02976]
* 100604156: 40S ribosomal protein S26-like [K02976]
* RPS26 (100591334): 40S ribosomal protein S26 [K02976]
* 100599065: putative 40S ribosomal protein S26-like 1 [K02976]
* 115830935: 40S ribosomal protein S26-like [K02976]
* 115831673: 40S ribosomal protein S26-like [K02976]
* 115833898: 40S ribosomal protein S26-like [K02976]
* 115834722: putative 40S ribosomal protein S26-like 1 [K02976]
* 115837337: putative 40S ribosomal protein S26-like 1 [K02976]
* 100588440: 40S ribosomal protein S27 [K02978]
* 105738971: 40S ribosomal protein S27-like [K02978]
* 100600520: 40S ribosomal protein S27-like [K02978]
* 105737827: 40S ribosomal protein S27-like [K02978]
* 100583012: 40S ribosomal protein S27-like [K02978]
* RPS27 (100600008): 40S ribosomal protein S27 isoform X1 [K02978]
* 100587245: 40S ribosomal protein S27-like [K02978]
* 100587026: 40S ribosomal protein S27-like [K02978]
* 100587683: 40S ribosomal protein S27-like [K02978]
* RPS27L (100594032): 40S ribosomal protein S27-like isoform X2 [K02978]
* 100599580: 40S ribosomal protein S27-like [K02978]
* 100606329: 40S ribosomal protein S27-like [K02978]
* 100586282: 40S ribosomal protein S27-like [K02978]
* 115832911: 40S ribosomal protein S27-like [K02978]
* 115838634: 40S ribosomal protein S27-like [K02978]
* RPS27A (100598666): ubiquitin-40S ribosomal protein S27a [K02977]
* 100602422: 40S ribosomal protein S28 [K02979]
* RPS28 (100589152): 40S ribosomal protein S28 [K02979]
* RPS29 (115830357): 40S ribosomal protein S29 isoform X1 [K02980]
* FAU (100582420): ubiquitin-like protein fubi and ribosomal protein S30 [K02983]
* 105737826: putative ubiquitin-like protein FUBI-like protein ENSP00000310146 [K02983]
* 100596010: ubiquitin-like protein FUBI [K02983]
* 100606527: 40S ribosomal protein SA-like [K02998]
* RPSA (100605377): 40S ribosomal protein SA [K02998]
* 100584171: 40S ribosomal protein SA-like [K02998]
* 100607320: 40S ribosomal protein SA-like [K02998]
* 100606520: 40S ribosomal protein SA-like [K02998]
* 100606820: 40S ribosomal protein SA-like [K02998]
* 115832337: 40S ribosomal protein SA-like [K02998]
* 115833355: 40S ribosomal protein SA-like [K02998]
* 100589902: 40S ribosomal protein SA-like [K02998]
* 100581499: 40S ribosomal protein SA-like [K02998]
* 105738083: 40S ribosomal protein SA-like [K02998]
* RPL3 (100586152): 60S ribosomal protein L3 [K02925]
* RPL3L (100600956): 60S ribosomal protein L3-like [K02925]
* 100592774: LOW QUALITY PROTEIN: 60S ribosomal protein L3-like [K02925]
* 115833306: LOW QUALITY PROTEIN: 60S ribosomal protein L3-like [K02925]
* RPL4 (100580398): 60S ribosomal protein L4 [K02930]
* RPL5 (100589908): 60S ribosomal protein L5 isoform X1 [K02932]
* 100607337: 60S ribosomal protein L6 [K02934]
* RPL6 (100602334): 60S ribosomal protein L6 isoform X1 [K02934]
* RPL7 (100593115): 60S ribosomal protein L7 [K02937]
* 101176604: 60S ribosomal protein L7a [K02936]
* RPL7A (100590701): 60S ribosomal protein L7a [K02936]
* RPL8 (100601938): 60S ribosomal protein L8 [K02938]
* RPL9 (100580123): 60S ribosomal protein L9 isoform X2 [K02940]
* RPL10L (100585361): 60S ribosomal protein L10-like isoform X1 [K02866]
* RPL10 (100598425): 60S ribosomal protein L10 [K02866]
* 101177119: 60S ribosomal protein L10-like [K02866]
* 100589419: 60S ribosomal protein L10-like [K02866]
* 100580316: 60S ribosomal protein L10-like [K02866]
* 100598006: 60S ribosomal protein L10-like [K02866]
* RPL10A (100586122): 60S ribosomal protein L10a [K02865]
* RPL11 (115830380): 60S ribosomal protein L11 [K02868]
* 100601401: 60S ribosomal protein L12 [K02870]
* RPL12 (100596412): 60S ribosomal protein L12 isoform X1 [K02870]
* 100604597: 60S ribosomal protein L12 [K02870]
* RPL13 (100604425): 60S ribosomal protein L13 [K02873]
* 100606191: LOW QUALITY PROTEIN: 60S ribosomal protein L13a-like [K02872]
* RPL14 (100580205): 60S ribosomal protein L14 isoform X1 [K02875]
* RPL15 (100591364): 60S ribosomal protein L15 isoform X2 [K02877]
* 100596472: 60S ribosomal protein L15-like [K02877]
* 101175711: 60S ribosomal protein L15-like [K02877]
* 101178943: 60S ribosomal protein L15-like isoform X1 [K02877]
* RPL17 (100593107): 60S ribosomal protein L17 [K02880]
* 100598579: 60S ribosomal protein L17-like [K02880]
* 100587519: 60S ribosomal protein L18 [K02883]
* RPL18 (100591658): 60S ribosomal protein L18 [K02883]
* RPL18A (100597141): 60S ribosomal protein L18a [K02882]
* RPL19 (100596266): 60S ribosomal protein L19 isoform X1 [K02885]
* RPL21 (100585275): 60S ribosomal protein L21 [K02889]
* 115832855: 60S ribosomal protein L21-like [K02889]
* RPL22 (100582699): 60S ribosomal protein L22 isoform X1 [K02891]
* RPL22L1 (100602006): 60S ribosomal protein L22-like 1 isoform X1 [K02891]
* RPL23 (100596601): 60S ribosomal protein L23 [K02894]
* RPL23A (100604847): 60S ribosomal protein L23a [K02893]
* 100593124: 60S ribosomal protein L23a-like [K02893]
* RPL24 (100594576): 60S ribosomal protein L24 [K02896]
* RSL24D1 (100597332): probable ribosome biogenesis protein RLP24 [K02896]
* 100604291: peptidyl-prolyl cis-trans isomerase B-like [K02896]
* 100593441: LOW QUALITY PROTEIN: probable ribosome biogenesis protein RLP24 [K02896]
* RPL26 (100590677): 60S ribosomal protein L26 [K02898]
* 100598295: 60S ribosomal protein L26-like [K02898]
* 100595338: 60S ribosomal protein L26-like [K02898]
* RPL26L1 (100599696): 60S ribosomal protein L26-like 1 [K02898]
* 100596476: 60S ribosomal protein L26-like [K02898]
* RPL27 (100580020): 60S ribosomal protein L27 [K02901]
* RPL27A (100585529): 60S ribosomal protein L27a [K02900]
* RPL28 (100600777): 60S ribosomal protein L28 isoform X2 [K02903]
* 101178013: 60S ribosomal protein L29-like [K02905]
* RPL29 (100605162): 60S ribosomal protein L29 [K02905]
* 101177049: 60S ribosomal protein L29-like [K02905]
* 100599736: 60S ribosomal protein L29-like [K02905]
* 100605029: 60S ribosomal protein L30-like [K02908]
* 101179509: 60S ribosomal protein L30-like [K02908]
* RPL30 (100581056): 60S ribosomal protein L30 [K02908]
* 115832918: 60S ribosomal protein L30-like [K02908]
* 115834766: 60S ribosomal protein L30-like [K02908]
* 100597976: 60S ribosomal protein L31-like [K02910]
* RPL31 (100581310): 60S ribosomal protein L31 isoform X1 [K02910]
* RPL32 (100585152): 60S ribosomal protein L32 [K02912]
* 100594475: LOW QUALITY PROTEIN: 60S ribosomal protein L32 [K02912]
* RPL34 (100591372): 60S ribosomal protein L34 [K02915]
* RPL35 (100597432): 60S ribosomal protein L35 [K02918]
* 115830835: 60S ribosomal protein L35-like [K02918]
* RPL35A (100599460): 60S ribosomal protein L35a isoform X1 [K02917]
* RPL36 (100584365): 60S ribosomal protein L36 [K02920]
* RPL37 (100596024): 60S ribosomal protein L37 [K02922]
* RPL37A (100606698): 60S ribosomal protein L37a [K02921]
* 100588981: putative 60S ribosomal protein L37a [K02921]
* 100594398: putative 60S ribosomal protein L37a [K02921]
* 100598322: uncharacterized protein LOC100598322 [K02923]
* 100597101: 60S ribosomal protein L38 [K02923]
* 105738283: uncharacterized protein LOC105738283 [K02923]
* 100600142: 60S ribosomal protein L38-like [K02923]
* 100605420: 60S ribosomal protein L38 [K02923]
* 115838336: 60S ribosomal protein L38-like [K02923]
* RPL39 (100586592): 60S ribosomal protein L39 [K02924]
* 105738326: 60S ribosomal protein L39-like [K02924]
* 100597666: 60S ribosomal protein L39-like [K02924]
* RPL39L (100600427): 60S ribosomal protein L39-like [K02924]
* 115833061: 60S ribosomal protein L39-like [K02924]
* 100604619: ubiquitin-large subunit ribosomal protein L40e [K02927]
* UBA52 (115836963): ubiquitin-60S ribosomal protein L40 isoform X1 [K02927]
* RPL41 (105737777): 60S ribosomal protein L41 [K02928]
* RPL36AL (100596425): 60S ribosomal protein L36a-like [K02929]
* 100585203: 60S ribosomal protein L36a-like [K02929]
* 105739662: 60S ribosomal protein L36a-like [K02929]
* 100582486: 60S ribosomal protein L36a-like [K02929]
* 100594897: 60S ribosomal protein L36a-like [K02929]
* 100603039: 60S ribosomal protein L36a-like [K02929]
* 100595785: 60S ribosomal protein L36a [K02929]
* 100589241: 60S ribosomal protein L36a-like [K02929]
* 105738127: 60S ribosomal protein L36a-like [K02929]
* 115837543: 60S ribosomal protein L36a-like [K02929]
* 115837581: 60S ribosomal protein L36a-like [K02929]
* 115835526: 60S ribosomal protein L36a-like [K02929]
* 100584755: 60S ribosomal protein L36a-like [K02929]
* RPLP0 (100601362): 60S acidic ribosomal protein P0 [K02941]
* RPLP1 (100593577): 60S acidic ribosomal protein P1 [K02942]
* RPLP2 (100599454): 60S acidic ribosomal protein P2 isoform X1 [K02943]
* 100592223: immunoglobulin heavy chain [K06856]
* FCGR2A (101176530): low affinity immunoglobulin gamma Fc region receptor II-a [K06472]
* SYK (100590261): tyrosine-protein kinase SYK [K05855; EC 2.7.10.2]
* PIK3CA (100588218): phosphatidylinositol 4,5-bisphosphate 3-kinase catalytic subunit alpha isoform [K00922; EC 2.7.1.153]
* PIK3CD (100580872): phosphatidylinositol 4,5-bisphosphate 3-kinase catalytic subunit delta isoform isoform X1 [K00922; EC 2.7.1.153]
* PIK3CB (100584384): phosphatidylinositol 4,5-bisphosphate 3-kinase catalytic subunit beta isoform isoform X1 [K00922; EC 2.7.1.153]
* PIK3R1 (100605788): phosphatidylinositol 3-kinase regulatory subunit alpha isoform X1 [K02649]
* PIK3R3 (100591270): phosphatidylinositol 3-kinase regulatory subunit gamma isoform X1 [K02649]
* PIK3R2 (100599301): phosphatidylinositol 3-kinase regulatory subunit beta [K02649]
* PLCG1 (100591458): 1-phosphatidylinositol 4,5-bisphosphate phosphodiesterase gamma-1 isoform X1 [K01116; EC 3.1.4.11]
* PLCG2 (100604145): 1-phosphatidylinositol 4,5-bisphosphate phosphodiesterase gamma-2 [K05859; EC 3.1.4.11]
* PRKCA (100591651): protein kinase C alpha type isoform X1 [K02677; EC 2.7.11.13]
* PRKCB (100590939): protein kinase C beta type isoform X2 [K19662; EC 2.7.11.13]
* PRKCG (100601464): protein kinase C gamma type [K19663; EC 2.7.11.13]
* MAPK1 (100600574): mitogen-activated protein kinase 1 [K04371; EC 2.7.11.24]
* MAPK3 (100584480): mitogen-activated protein kinase 3 [K04371; EC 2.7.11.24]
* MAPK13 (100595369): mitogen-activated protein kinase 13 isoform X2 [K04441; EC 2.7.11.24]
* MAPK14 (100600225): mitogen-activated protein kinase 14 isoform X1 [K04441; EC 2.7.11.24]
* MAPK11 (100580599): mitogen-activated protein kinase 11 isoform X5 [K04441; EC 2.7.11.24]
* TLR2 (100604724): toll-like receptor 2 [K10159]
* TLR4 (100601154): toll-like receptor 4 isoform X1 [K10160]
* MYD88 (100598173): myeloid differentiation primary response protein MyD88 isoform X2 [K04729]
* TLR7 (100585813): toll-like receptor 7 [K05404]
* TLR8 (100586130): toll-like receptor 8 [K10170]
* IRAK4 (100602648): interleukin-1 receptor-associated kinase 4 isoform X2 [K04733; EC 2.7.11.1]
* IRAK1 (100588136): interleukin-1 receptor-associated kinase 1 isoform X1 [K04730; EC 2.7.11.1]
* TRAF6 (100595327): TNF receptor-associated factor 6 isoform X1 [K03175; EC 2.3.2.27]
* MAP3K7 (100596471): mitogen-activated protein kinase kinase kinase 7 isoform X1 [K04427; EC 2.7.11.25]
* TAB2 (100597932): TGF-beta-activated kinase 1 and MAP3K7-binding protein 2 [K04404]
* MAPK9 (100581677): mitogen-activated protein kinase 9 isoform X1 [K04440; EC 2.7.11.24]
* MAPK8 (100605285): mitogen-activated protein kinase 8 isoform X1 [K04440; EC 2.7.11.24]
* MAPK10 (100602081): mitogen-activated protein kinase 10 isoform X2 [K04440; EC 2.7.11.24]
* FOS (100585899): proto-oncogene c-Fos [K04379]
* JUN (100586501): transcription factor AP-1 [K04448]
* CHUK (100596225): inhibitor of nuclear factor kappa-B kinase subunit alpha isoform X1 [K04467; EC 2.7.11.10]
* IKBKB (100588081): inhibitor of nuclear factor kappa-B kinase subunit beta isoform X1 [K07209; EC 2.7.11.10]
* IKBKG (100603768): NF-kappa-B essential modulator isoform X1 [K07210]
* NLRP3 (100601058): NACHT, LRR and PYD domains-containing protein 3 isoform X1 [K12800]
* CASP1 (100588974): caspase-1 isoform X3 [K01370; EC 3.4.22.36]
* TLR3 (100593360): toll-like receptor 3 [K05401]
* RIGI (100587393): LOW QUALITY PROTEIN: probable ATP-dependent RNA helicase DDX58 [K12646; EC 5.6.2.6]
* ISG15 (115833016): ubiquitin-like protein ISG15 [K12159]
* IFIH1 (100597651): interferon-induced helicase C domain-containing protein 1 [K12647; EC 5.6.2.6]
* MAVS (100597283): mitochondrial antiviral signaling protein [K12648]
* TRAF3 (100606382): TNF receptor-associated factor 3 isoform X1 [K03174]
* IKBKE (100605137): inhibitor of nuclear factor kappa-B kinase subunit epsilon [K07211; EC 2.7.11.10]
* TBK1 (100582856): serine/threonine-protein kinase TBK1 [K05410; EC 2.7.11.10]
* IRF3 (100603099): interferon regulatory factor 3 isoform X1 [K05411]
* CGAS (100583298): cyclic GMP-AMP synthase [K17834; EC 2.7.7.86]
* STING1 (105737525): stimulator of interferon genes protein isoform X1 [K12654]
* 100597957: interferon alpha-10-like [K05414]
* IFNA6 (100596272): interferon alpha-6 [K05414]
* IFNA8 (100595254): interferon alpha-8 [K05414]
* 100597288: interferon alpha-14 [K05414]
* 100596946: interferon alpha-5 [K05414]
* 100598307: interferon alpha-10 [K05414]
* 100595932: interferon alpha-1/13 [K05414]
* 100594907: interferon alpha-1/13 [K05414]
* 100597620: interferon alpha-4 [K05414]
* IFNA2 (100595585): interferon alpha-2 [K05414]
* IFNB1 (100598986): interferon beta [K05415]
* IFNAR1 (100583382): interferon alpha/beta receptor 1 [K05130]
* IFNAR2 (100599809): interferon alpha/beta receptor 2 isoform X1 [K05131]
* STAT1 (100596344): signal transducer and activator of transcription 1-alpha/beta [K11220]
* STAT2 (100585171): signal transducer and activator of transcription 2 isoform X1 [K11221]
* IRF9 (100602600): interferon regulatory factor 9 [K04693]
* ADAR (100607902): double-stranded RNA-specific adenosine deaminase isoform X1 [K12968; EC 3.5.4.37]
* OAS1 (100587554): 2'-5'-oligoadenylate synthase 1 isoform X1 [K14216; EC 2.7.7.84]
* OAS2 (100588209): 2'-5'-oligoadenylate synthase 2 isoform X1 [K14216; EC 2.7.7.84]
* OAS3 (100587890): 2'-5'-oligoadenylate synthase 3 [K14216; EC 2.7.7.84]
* MX1 (100596619): interferon-induced GTP-binding protein Mx1 [K14754]
* MX2 (100598774): interferon-induced GTP-binding protein Mx2 [K14754]
* EIF2AK2 (100579484): interferon-induced, double-stranded RNA-activated protein kinase [K16195; EC 2.7.11.1]
* C5AR1 (100589337): C5a anaphylatoxin chemotactic receptor 1 [K04010]
* C3AR1 (100588722): C3a anaphylatoxin chemotactic receptor [K04009]
* C3 (100598784): complement C3 [K03990]
* CFB (100595765): complement factor B isoform X3 [K01335; EC 3.4.21.47]
* CFD (100599422): complement factor D [K01334; EC 3.4.21.46]
* C5 (100606437): complement C5 isoform X2 [K03994]
* C6 (100598505): complement component C6 isoform X2 [K03995]
* C7 (100598163): complement component C7 [K03996]
* C8A (100582717): complement component C8 alpha chain [K03997]
* C8B (100583059): complement component C8 beta chain isoform X2 [K03998]
* C8G (100605861): complement component C8 gamma chain isoform X2 [K03999]
* C9 (100593494): complement component C9 [K04000]
* SELP (100582556): P-selectin isoform X1 [K06496]
* VWF (100580759): von Willebrand factor [K03900]
* C1QA (100606692): complement C1q subcomponent subunit A [K03986]
* C1QB (100607840): complement C1q subcomponent subunit B [K03987]
* C1QC (100607041): complement C1q subcomponent subunit C isoform X1 [K03988]
* C1R (100591142): complement C1r subcomponent [K01330; EC 3.4.21.41]
* C1S (100599399): complement C1s subcomponent isoform X1 [K01331; EC 3.4.21.42]
* C2 (100606928): complement C2 isoform X1 [K01332; EC 3.4.21.43]
* 100596445: complement C4-B isoform X2 [K03989]
* MBL2 (100597029): mannose-binding protein C [K03991]
* 100590227: mannose-binding protein A-like [K03991]
* MASP1 (100601109): mannan-binding lectin serine protease 1 isoform X1 [K03992; EC 3.4.21.-]
* MASP2 (100593253): mannan-binding lectin serine protease 2 isoform X1 [K03993; EC 3.4.21.104]
* F2 (100595467): prothrombin [K01313; EC 3.4.21.5]
* F13A1 (100581513): coagulation factor XIII A chain [K03917; EC 2.3.2.13]
* F13B (100600587): coagulation factor XIII B chain [K03906]
* FGA (100607544): fibrinogen alpha chain [K03903]
* FGB (100606953): fibrinogen beta chain isoform X1 [K03904]
* FGG (100579325): fibrinogen gamma chain isoform X1 [K03905]

## Compounds on the reference map, across all species
Hydrogen peroxide; RNA; Diacylglycerol; Fibrin; Nitric oxide; Superoxide; Angiotensin I; Angiotensin II; Angiotensin (1-7); Cyclic GMP-AMP

## Related pathways
* mRNA surveillance pathway; Endocytosis; Vascular smooth muscle contraction; Complement and coagulation cascades; Platelet activation; Neutrophil extracellular trap formation; Renin-angiotensin system; Toll-like receptor signaling pathway; NOD-like receptor signaling pathway; RIG-I-like receptor signaling pathway; Cytosolic DNA-sensing pathway; JAK-STAT signaling pathway; Natural killer cell mediated cytotoxicity; Fc gamma R-mediated phagocytosis; TNF signaling pathway; Leukocyte transendothelial migration
